MapMan bin: Chromatin organisation > nucleosome remodeling
Species: Actinidia chinensis
Database: MapMan bin assignment (PLAZA 5.0)
Identifier: 12.4
Parent bin: Chromatin organisation
Child terms with annotated genes: Chromatin organisation > nucleosome remodeling > SWI/SNF chromatin remodeling complexes (54); Chromatin organisation > nucleosome remodeling > ISWI chromatin remodeling complexes (26); Chromatin organisation > nucleosome remodeling > INO80 chromatin remodeling complex (10); Chromatin organisation > nucleosome remodeling > SWR1 chromatin remodeling complex (17); Chromatin organisation > nucleosome remodeling > ETL1 chromatin remodeling complex (1); Chromatin organisation > nucleosome remodeling > CHD chromatin remodeling activities (4); Chromatin organisation > nucleosome remodeling > other chromatin remodeling activities (14)

Chromatin organisation > nucleosome remodeling > SWI/SNF chromatin remodeling complexes (54):
Actinidia14420, Actinidia07588, Actinidia26577, Actinidia09484, Actinidia36197, Actinidia10740, Actinidia05089, Actinidia19001, Actinidia26130, Actinidia00507, Actinidia15525, Actinidia05918, Actinidia35357, Actinidia39468, Actinidia28166, Actinidia04560, Actinidia26869, Actinidia17078, Actinidia37590, Actinidia25130, Actinidia03298, Actinidia05473, Actinidia18334, Actinidia28171, Actinidia28207,
Actinidia13278, Actinidia15503, Actinidia08866, Actinidia25783, Actinidia18131, Actinidia33801, Actinidia36801, Actinidia05062, Actinidia04837, Actinidia17053, Actinidia15228, Actinidia16312, Actinidia08453, Actinidia24554, Actinidia31521, Actinidia27472, Actinidia24794, Actinidia37915, Actinidia10833, Actinidia14419, Actinidia20892, Actinidia25555, Actinidia21301, Actinidia17996, Actinidia40166,
Actinidia02321, Actinidia15705, Actinidia38968, Actinidia29313

Chromatin organisation > nucleosome remodeling > ISWI chromatin remodeling complexes (26):
- Actinidia36310
- Actinidia07602
- Actinidia13418
- Actinidia24435
- Actinidia39429
- Actinidia36586
- Actinidia03681
- Actinidia11111
- Actinidia26141
- Actinidia24175
- Actinidia19951
- Actinidia06936
- Actinidia23582
- Actinidia34973
- Actinidia37674
- Actinidia00821
- Actinidia11000
- Actinidia19063
- Actinidia18943
- Actinidia10999
- Actinidia21828
- Actinidia07206
- Actinidia16356
- Actinidia13301
- Actinidia17617
- Actinidia01938

Chromatin organisation > nucleosome remodeling > INO80 chromatin remodeling complex (10):
Actinidia02937 Actinidia03673 Actinidia04184 Actinidia09301 Actinidia17907 Actinidia20424 Actinidia20989 Actinidia21395 Actinidia35519 Actinidia39201

Chromatin organisation > nucleosome remodeling > SWR1 chromatin remodeling complex (17):
- Actinidia03732
- Actinidia06029
- Actinidia11972
- Actinidia13514
- Actinidia14057
- Actinidia15042
- Actinidia17454
- Actinidia17925
- Actinidia20972
- Actinidia21373
- Actinidia22986
- Actinidia23857
- Actinidia31405
- Actinidia34479
- Actinidia35080
- Actinidia36427
- Actinidia40432

Chromatin organisation > nucleosome remodeling > ETL1 chromatin remodeling complex (1):
- Actinidia37471

Chromatin organisation > nucleosome remodeling > CHD chromatin remodeling activities (4):
- Actinidia22418
- Actinidia06945
- Actinidia33653
- Actinidia16360

Chromatin organisation > nucleosome remodeling > other chromatin remodeling activities (14):
- Actinidia03314
- Actinidia03680
- Actinidia05602
- Actinidia07307
- Actinidia09721
- Actinidia10163
- Actinidia11018
- Actinidia13639
- Actinidia18515
- Actinidia20024
- Actinidia27954
- Actinidia34760
- Actinidia38932
- Actinidia40072
